TCA cycle in Sarcina JB2

Genome GCF_015708635.1 (Clostridia); 2 of 16 orthologous groups present.

- TtdA, Fumarate hydratase class I, N-terminal domain (COG1951; EC 4.2.1.2): HH195_RS01285 (WP_055259714.1, 280 aa), HH195_RS10925 (WP_196371104.1, 299 aa)
  (S)-malate = fumarate + H2O
- FumA, Fumarate hydratase class I, C-terminal domain (COG1838; EC 4.2.1.2): HH195_RS01290 (WP_055259712.1, 186 aa), HH195_RS10920 (WP_207750874.1, 204 aa)
  (S)-malate = fumarate + H2O
Not found in this genome: GltA (COG0372), AcnA (COG1048), AcnB (COG1049), Icd (COG0538), IcdM (COG2838), LeuB (COG0473), SucA (COG0567), SucD (COG0074), SucC (COG0045), SdhA (COG1053), SdhB/FrdB (COG0479), FumC (COG0114), Mdh (COG0039), AllD (COG2055)
